Fatty acid biosynthesis (odd-chain) in Mus musculus
Subsystem of MMR (Mouse-GEM), a genome-scale metabolic model of Mus musculus. It holds 29 reactions and 1 gene.

- [ACP] + propanoyl-CoA => CoA + propanoyl-[ACP] in the cytosol. HMR_2227 (EC 2.3.1.85), encoded by Fasn.
- malonyl-[ACP] + propanoyl-[ACP] => [ACP] + 3-oxopentanoyl-[ACP] + CO2 in the cytosol. HMR_2228 (EC 2.3.1.85), encoded by Fasn.
- 3-oxopentanoyl-[ACP] + H+ + NADPH => 3-hydroxypentanoyl-[ACP] + NADP+ in the cytosol. HMR_2229 (EC 2.3.1.85), encoded by Fasn.
- 3-hydroxypentanoyl-[ACP] => (2E)-pentenoyl-[ACP] + H2O in the cytosol. HMR_2230 (EC 2.3.1.85), encoded by Fasn.
- (2E)-pentenoyl-[ACP] + H+ + NADPH => NADP+ + pentanoyl-[ACP] in the cytosol. HMR_2231 (EC 2.3.1.85), encoded by Fasn.
- malonyl-[ACP] + pentanoyl-[ACP] => [ACP] + 3-oxoheptanoyl-[ACP] + CO2 in the cytosol. HMR_2232 (EC 2.3.1.85), encoded by Fasn.
- 3-oxoheptanoyl-[ACP] + H+ + NADPH => 3-hydroxyheptanoyl-[ACP] + NADP+ in the cytosol. HMR_2233 (EC 2.3.1.85), encoded by Fasn.
- 3-hydroxyheptanoyl-[ACP] => (2E)-heptenoyl-[ACP] + H2O in the cytosol. HMR_2234 (EC 2.3.1.85), encoded by Fasn.
- (2E)-heptenoyl-[ACP] + H+ + NADPH => heptanoyl-[ACP] + NADP+ in the cytosol. HMR_2235 (EC 2.3.1.85), encoded by Fasn.
- heptanoyl-[ACP] + malonyl-[ACP] => [ACP] + 3-oxononanoyl-[ACP] + CO2 in the cytosol. HMR_2236 (EC 2.3.1.85), encoded by Fasn.
- 3-oxononanoyl-[ACP] + H+ + NADPH => 3-hydroxynonanoyl-[ACP] + NADP+ in the cytosol. HMR_2237 (EC 2.3.1.85), encoded by Fasn.
- 3-hydroxynonanoyl-[ACP] => (2E)-nonenoyl-[ACP] + H2O in the cytosol. HMR_2238 (EC 2.3.1.85), encoded by Fasn.
- (2E)-nonenoyl-[ACP] + H+ + NADPH => NADP+ + nonanoyl-[ACP] in the cytosol. HMR_2239 (EC 2.3.1.85), encoded by Fasn.
- malonyl-[ACP] + nonanoyl-[ACP] => [ACP] + 3-oxoundecanoyl-[ACP] + CO2 in the cytosol. HMR_2240 (EC 2.3.1.85), encoded by Fasn.
- 3-oxoundecanoyl-[ACP] + H+ + NADPH => 3-hydroxyundecanoyl-[ACP] + NADP+ in the cytosol. HMR_2241 (EC 2.3.1.85), encoded by Fasn.
- 3-hydroxyundecanoyl-[ACP] => (2E)-undecenoyl-[ACP] + H2O in the cytosol. HMR_2242 (EC 2.3.1.85), encoded by Fasn.
- (2E)-undecenoyl-[ACP] + H+ + NADPH => NADP+ + undecanoyl-[ACP] in the cytosol. HMR_2243 (EC 2.3.1.85), encoded by Fasn.
- malonyl-[ACP] + undecanoyl-[ACP] => [ACP] + 3-oxotridecanoyl-[ACP] + CO2 in the cytosol. HMR_2244 (EC 2.3.1.85), encoded by Fasn.
- 3-oxotridecanoyl-[ACP] + H+ + NADPH => 3-hydroxytridecanoyl-[ACP] + NADP+ in the cytosol. HMR_2245 (EC 2.3.1.85), encoded by Fasn.
- 3-hydroxytridecanoyl-[ACP] => (2E)-tridecenoyl-[ACP] + H2O in the cytosol. HMR_2246 (EC 2.3.1.85), encoded by Fasn.
- (2E)-tridecenoyl-[ACP] + H+ + NADPH => NADP+ + tridecanoyl-[ACP] in the cytosol. HMR_2247 (EC 2.3.1.85), encoded by Fasn.
- malonyl-[ACP] + tridecanoyl-[ACP] => [ACP] + 3-oxopentadecanoyl-[ACP] + CO2 in the cytosol. HMR_2249 (EC 2.3.1.85), encoded by Fasn.
- 3-oxopentadecanoyl-[ACP] + H+ + NADPH => 3-hydroxypentadecanoyl-[ACP] + NADP+ in the cytosol. HMR_2250 (EC 2.3.1.85), encoded by Fasn.
- 3-hydroxypentadecanoyl-[ACP] => (2E)-pentadecenoyl-[ACP] + H2O in the cytosol. HMR_2251 (EC 2.3.1.85), encoded by Fasn.
- (2E)-pentadecenoyl-[ACP] + H+ + NADPH => NADP+ + pentadecanoyl-[ACP] in the cytosol. HMR_2252 (EC 2.3.1.85), encoded by Fasn.
- malonyl-[ACP] + pentadecanoyl-[ACP] => [ACP] + 3-oxoheptadecanoyl-[ACP] + CO2 in the cytosol. HMR_2254 (EC 2.3.1.85), encoded by Fasn.
- 3-oxoheptadecanoyl-[ACP] + H+ + NADPH => 3-hydroxyheptadecanoyl-[ACP] + NADP+ in the cytosol. HMR_2255 (EC 2.3.1.85), encoded by Fasn.
- 3-hydroxyheptadecanoyl-[ACP] => (2E)-heptadecenoyl-[ACP] + H2O in the cytosol. HMR_2256 (EC 2.3.1.85), encoded by Fasn.
- (2E)-heptadecenoyl-[ACP] + H+ + NADPH => heptadecanoyl-[ACP] + NADP+ in the cytosol. HMR_2257 (EC 2.3.1.85), encoded by Fasn.